Ascorbate and aldarate metabolism - Magnetospira sp. QH-2
KEGG pathway magq00053
Organism: Magnetospira sp. QH-2 (Prokaryotes > Bacteria > Alphaproteobacteria > Magnetospira)
Projected from a reference pathway through KEGG orthologs, so not all of it need apply to this organism.
Class: Metabolism > Carbohydrate metabolism

UDP-GlcA/GalA biosynthesis, UDP-Glc => UDP-GlcA => UDP-GalA (module M00999, complete in this genome)
Step 1: UDP-glucose => UDP-glucuronate. UDP-glucose + H2O + 2 NAD+ <=> UDP-glucuronate + 2 NADH + 2 H+ (R00286, EC 1.1.1.22). Catalysed by UDPglucose 6-dehydrogenase: MGMAQ_2297, rkpK (MGMAQ_1538).
Step 2: UDP-glucuronate <=> UDP-D-galacturonate (R01385, EC 5.1.3.6). Catalysed by UDP-glucuronate 4-epimerase: MGMAQ_0919.

Further reactions
- GDP-mannose <=> GDP-L-galactose (R00889, EC 5.1.3.18). Catalysed by GDP-D-mannose 3', 5'-epimerase: MGMAQ_2298.
- GDP-mannose <=> GDP-L-gulose (R07672, EC 5.1.3.18). Catalysed by GDP-D-mannose 3', 5'-epimerase: MGMAQ_2298.
- GDP-L-gulose <=> GDP-L-galactose (R07673, EC 5.1.3.-). Catalysed by GDP-D-mannose 3', 5'-epimerase: MGMAQ_2298.

Modules complete in this genome
- UDP-GlcA/GalA biosynthesis, UDP-Glc => UDP-GlcA => UDP-GalA (M00999)
